A KEGG organism pathway
Organism: Denitrificimonas caeni (Prokaryotes > Bacteria > other Gammaproteobacteria > Denitrificimonas)
The steps and any description are KEGG's general ones. This genome's genes are matched to them by orthology.

[Genes]
* mutS (O6P33_06345): DNA mismatch repair protein MutS [K03555]
* mutL (O6P33_04840): DNA mismatch repair endonuclease MutL [K03572]
* uvrD (O6P33_01525): DNA helicase II [K03657; EC 5.6.2.4]
* sbcB (O6P33_07005): exodeoxyribonuclease I [K01141; EC 3.1.11.1]
* xseA (O6P33_11590): exodeoxyribonuclease VII large subunit [K03601; EC 3.1.11.6]
* O6P33_03435: exodeoxyribonuclease VII small subunit [K03602; EC 3.1.11.6]
* recJ (O6P33_00970): single-stranded-DNA-specific exonuclease RecJ [K07462; EC 3.1.-.-]
* O6P33_00625: single-stranded DNA-binding protein [K03111]
* dnaE (O6P33_07060): DNA polymerase III subunit alpha [K02337; EC 2.7.7.7]
* dnaN (O6P33_01890): DNA polymerase III subunit beta [K02338; EC 2.7.7.7]
* dnaX (O6P33_09300): DNA polymerase III subunit gamma/tau [K02343; EC 2.7.7.7]
* holA (O6P33_00335): DNA polymerase III subunit delta [K02340; EC 2.7.7.7]
* O6P33_05075: DNA polymerase III subunit delta' [K02341; EC 2.7.7.7]
* O6P33_03215: 3'-5' exonuclease [K02342; EC 2.7.7.7]
* dnaQ (O6P33_08285): DNA polymerase III subunit epsilon [K02342; EC 2.7.7.7]
* O6P33_06885: DNA polymerase III subunit chi [K02339; EC 2.7.7.7]
* ligB (O6P33_02735): NAD-dependent DNA ligase LigB [K01972; EC 6.5.1.2]
* ligA (O6P33_06495): NAD-dependent DNA ligase LigA [K01972; EC 6.5.1.2]

The pathway described above: Mismatch repair - Denitrificimonas caeni
KEGG pathway dce03430
Class: Genetic Information Processing > Replication and repair
